Organism: Aspergillus saccharolyticus JOP 1030-1. Proteins placed by automatic annotation (unreviewed entries).

Sub-pathway: glycerone phosphate from glycerol (oxidative route)
Step 2 of 2: glycerone kinase (EC 2.7.1.29); triokinase (EC 2.7.1.28). Genes: BP01DRAFT_384215 (A0A318ZUS1)
  dihydroxyacetone + ATP = dihydroxyacetone phosphate + ADP + H(+) [RHEA:15773]
  D-glyceraldehyde + ATP = D-glyceraldehyde 3-phosphate + ADP + H(+) [RHEA:13941]

Pathway: glycerol fermentation (polyol metabolism) in Aspergillus saccharolyticus JOP 1030-1.
